# Prupe.8G234900 targets

Organism: Prunus persica
Source: PlantRegMap
Method: promoter motif matches that lie in conserved elements or pass the FunTFBS conservation filter

Targets with a functional binding site (FunTFBS) (17):
Prupe.5G076500, Prupe.6G106800, Prupe.6G315800, Prupe.6G106700, Prupe.6G283000, Prupe.2G181700, Prupe.6G071900, Prupe.1G410400, Prupe.6G039600, Prupe.3G071300, Prupe.3G214500, Prupe.1G463700, Prupe.3G035500, Prupe.6G335000, Prupe.7G080100, Prupe.2G012500, Prupe.6G146900

Targets with a motif in a conserved element (66):
Prupe.1G358600, Prupe.6G120600, Prupe.1G172600, Prupe.6G363400, Prupe.2G072900, Prupe.1G459600, Prupe.3G178700, Prupe.6G015000, Prupe.6G028600, Prupe.4G150300, Prupe.4G016100, Prupe.3G213300, Prupe.1G396900, Prupe.3G250300, Prupe.1G421800, Prupe.4G205400, Prupe.6G239600, Prupe.6G252500, Prupe.3G201400, Prupe.8G221900, Prupe.6G062800, Prupe.6G038800, Prupe.8G239800, Prupe.6G010200, Prupe.3G058800,
Prupe.4G043200, Prupe.3G011300, Prupe.2G091200, Prupe.5G071200, Prupe.3G103700, Prupe.6G300000, Prupe.3G288900, Prupe.4G094900, Prupe.2G323000, Prupe.8G157400, Prupe.6G050600, Prupe.6G057600, Prupe.5G093200, Prupe.4G016000, Prupe.3G037400, Prupe.8G234900, Prupe.6G056300, Prupe.2G072500, Prupe.7G226800, Prupe.1G148200, Prupe.6G002500, Prupe.2G240300, Prupe.8G203600, Prupe.5G115900, Prupe.4G221100,
Prupe.4G052500, Prupe.8G017800, Prupe.2G285600, Prupe.7G139100, Prupe.4G066000, Prupe.5G190000, Prupe.3G121400, Prupe.7G119300, Prupe.6G145700, Prupe.2G292100, Prupe.1G218100, Prupe.3G037500, Prupe.4G038800, Prupe.4G021400, Prupe.1G407300, Prupe.7G007300
